C0P7W0
Organism: Zea mays

Ligands in cell-cell communication lists:
1. A0A1D6G6C4: listed by PlantPhoneDB; from orthologs
2. A0A1D6N3D6: listed by PlantPhoneDB; from orthologs
3. A0A317YEA6: listed by PlantPhoneDB; from orthologs
4. A0A3L6FCR2: listed by PlantPhoneDB; from orthologs
5. B4G1R7: listed by PlantPhoneDB; from orthologs
6. B6SYH2: listed by PlantPhoneDB; from orthologs
7. B6TEA7: listed by PlantPhoneDB; from orthologs
8. B6U501: listed by PlantPhoneDB; from orthologs